A KEGG organism pathway
Organism: Thermoleptolyngbya sichuanensis (Prokaryotes > Bacteria > Cyanobacteriota > Thermoleptolyngbya)
The steps and any description are KEGG's general ones. This genome's genes are matched to them by orthology.

## Reaction sequence 1
Step 1: UMP <=> UDP. ATP + UMP <=> ADP + UDP (R00158, EC 2.7.4.22). Catalysed by uridylate kinase: HPC62_19435.
Step 2: UDP <=> UTP. ATP + UDP <=> ADP + UTP (R00156, EC 2.7.4.6). Catalysed by nucleoside-diphosphate kinase: ndk (HPC62_05500).
Step 3: UTP => CTP. ATP + UTP + Ammonia <=> ADP + Orthophosphate + CTP (R00571, EC 6.3.4.2). Catalysed by CTP synthase: HPC62_17180. Alternatively: ATP + UTP + L-Glutamine + H2O <=> ADP + Orthophosphate + CTP + L-Glutamate (R00573, EC 6.3.4.2). Catalysed by CTP synthase: HPC62_17180.
Step 4: CTP <=> CDP. ATP + CDP <=> ADP + CTP (R00570, EC 2.7.4.6). Catalysed by nucleoside-diphosphate kinase: ndk.

## Reaction sequence 2
Step 1: L-Glutamine => Carbamoyl phosphate. 2 ATP + L-Glutamine + HCO3- + H2O <=> 2 ADP + Orthophosphate + L-Glutamate + Carbamoyl phosphate (R00575, EC 6.3.5.5). Catalysed by carbamoyl-phosphate synthase large subunit: carB (HPC62_12755); carbamoyl-phosphate synthase small subunit: carA (HPC62_13115).
Step 2: Carbamoyl phosphate => N-Carbamoyl-L-aspartate. Carbamoyl phosphate + L-Aspartate <=> Orthophosphate + N-Carbamoyl-L-aspartate (R01397, EC 2.1.3.2). Catalysed by aspartate carbamoyltransferase catalytic subunit: HPC62_18220.
Step 3: N-Carbamoyl-L-aspartate <=> (S)-Dihydroorotate. (S)-Dihydroorotate + H2O <=> N-Carbamoyl-L-aspartate (R01993, EC 3.5.2.3). Catalysed by dihydroorotase: HPC62_04945, HPC62_13590.
Step 4: (S)-Dihydroorotate <=> Orotate. (S)-Dihydroorotate + Quinone <=> Orotate + Hydroquinone (R01868, EC 1.3.5.2). Catalysed by dihydroorotate dehydrogenase: HPC62_04580.
Step 5: Orotate + 5-Phospho-alpha-D-ribose 1-diphosphate <=> Orotidine 5'-phosphate. Orotidine 5'-phosphate + Diphosphate <=> Orotate + 5-Phospho-alpha-D-ribose 1-diphosphate (R01870, EC 2.4.2.10). Catalysed by orotate phosphoribosyltransferase: HPC62_18425.
Step 6: Orotidine 5'-phosphate => UMP. Orotidine 5'-phosphate <=> UMP + CO2 (R00965, EC 4.1.1.23). Catalysed by orotidine-5'-phosphate decarboxylase: pyrF (HPC62_09450).

## Reaction sequence 3 (genes listed for only part of it)
Step 1: Uracil <=> 5,6-Dihydrouracil. Reaction R00978 or R00977. No gene is listed for this step.
Step 2: 5,6-Dihydrouracil <=> 3-Ureidopropionate. 5,6-Dihydrouracil + H2O <=> 3-Ureidopropionate (R02269, EC 3.5.2.2). Catalysed by dihydropyrimidinase: hydA (HPC62_15195).
Step 3: 3-Ureidopropionate => beta-Alanine. 3-Ureidopropionate + H2O <=> beta-Alanine + CO2 + Ammonia (R00905, EC 3.5.1.6). Catalysed by beta-ureidopropionase / N-carbamoyl-L-amino-acid hydrolase: HPC62_22620.
Step 4: New starting compound: Thymine <=> (R)-5,6-Dihydrothymine. Reaction R01415 or R11026. No gene is listed for this step.
Step 5: (R)-5,6-Dihydrothymine <=> (R)-3-Ureidoisobutyrate. (R)-5,6-Dihydrothymine + H2O <=> (R)-3-Ureidoisobutyrate (R03055, EC 3.5.2.2). Catalysed by dihydropyrimidinase: hydA.
Step 6: (R)-3-Ureidoisobutyrate => (R)-3-Amino-2-methylpropanoate. (R)-3-Ureidoisobutyrate + H2O <=> (R)-3-Amino-2-methylpropanoate + CO2 + Ammonia (R04666, EC 3.5.1.6). Catalysed by beta-ureidopropionase / N-carbamoyl-L-amino-acid hydrolase: HPC62_22620.

## Reaction sequence 4 (genes listed for only part of it)
Step 1: UDP => dUDP. Reaction R02018. No gene is listed for this step.
Step 2: dUDP <=> dUTP. ATP + dUDP <=> ADP + dUTP (R02331, EC 2.7.4.6). Catalysed by nucleoside-diphosphate kinase: ndk.
Step 3: dUTP => dUMP. Reaction R02100. No gene is listed for this step.
Step 4: dUMP => dTMP. 5,10-Methylenetetrahydrofolate + dUMP + NADPH + H+ <=> Tetrahydrofolate + dTMP + NADP+ (R06613, EC 2.1.1.148). Catalysed by thymidylate synthase (FAD): thyX (HPC62_09700).
Step 5: dTMP => dTDP. ATP + dTMP <=> ADP + dTDP (R02094, EC 2.7.4.9). Catalysed by dTMP kinase: HPC62_10160.
Step 6: dTDP <=> dTTP. ATP + dTDP <=> ADP + dTTP (R02093, EC 2.7.4.6). Catalysed by nucleoside-diphosphate kinase: ndk.

## Further reactions
- 3-Oxopropanoate => 3-Hydroxypropanoate. 3-Hydroxypropanoate + NADP+ <=> 3-Oxopropanoate + NADPH + H+ (R09289, EC 1.1.1.-). Catalysed by 3-hydroxy acid dehydrogenase / malonic semialdehyde reductase: HPC62_14555.
- Uracil => UMP. UMP + Diphosphate <=> Uracil + 5-Phospho-alpha-D-ribose 1-diphosphate (R00966, EC 2.4.2.9). Catalysed by uracil phosphoribosyltransferase: upp (HPC62_12375), upp (HPC62_22120); pyrimidine operon attenuation protein / uracil phosphoribosyltransferase: pyrR (HPC62_01380).
- UMP => Uridine. UMP + H2O <=> Uridine + Orthophosphate (R00963, EC 3.1.3.5). Catalysed by 5'/3'-nucleotidase: surE (HPC62_00390), surE (HPC62_10395); 5'-nucleotidase / UDP-sugar diphosphatase: HPC62_22075.
- dUMP => dUDP. ATP + dUMP <=> ADP + dUDP (R02098, EC 2.7.4.9). Catalysed by dTMP kinase: HPC62_10160.
- dUMP => Deoxyuridine. dUMP + H2O <=> Deoxyuridine + Orthophosphate (R02102, EC 3.1.3.5). Catalysed by 5'/3'-nucleotidase: surE; 5'-nucleotidase / UDP-sugar diphosphatase: HPC62_22075.
- dTMP => Thymidine. dTMP + H2O <=> Thymidine + Orthophosphate (R01569, EC 3.1.3.5). Catalysed by 5'/3'-nucleotidase: surE; 5'-nucleotidase / UDP-sugar diphosphatase: HPC62_22075.
- dTTP => dTMP. dTTP + H2O <=> dTMP + Diphosphate (R11323, EC 3.6.1.-). Catalysed by nucleoside triphosphate pyrophosphatase: maf (HPC62_03295).
- UTP => UMP. UTP + H2O <=> UMP + Diphosphate (R00662, EC 3.6.1.-). Catalysed by nucleoside triphosphate pyrophosphatase: maf.
- UTP => dUTP. dUTP + Thioredoxin disulfide + H2O <=> UTP + Thioredoxin (R02023, EC 1.17.4.2). Catalysed by ribonucleotide reductase, class II: nrdJ (HPC62_16675).
- CTP => CMP. CTP + H2O <=> CMP + Diphosphate (R00515, EC 3.6.1.-). Catalysed by nucleoside triphosphate pyrophosphatase: maf.
- Cytosine => Uracil. Cytosine + H2O <=> Uracil + Ammonia (R00974, EC 3.5.4.1). Catalysed by cytosine/creatinine deaminase: HPC62_01150, codA (HPC62_01410).
- CMP => Cytidine. CMP + H2O <=> Cytidine + Orthophosphate (R00511, EC 3.1.3.5). Catalysed by 5'/3'-nucleotidase: surE; 5'-nucleotidase / UDP-sugar diphosphatase: HPC62_22075.
- CMP <=> CDP. ATP + CMP <=> ADP + CDP (R00512, EC 2.7.4.25). Catalysed by pantoate ligase / CMP/dCMP kinase: HPC62_15915.
- dCDP <=> dCTP. ATP + dCDP <=> ADP + dCTP (R02326, EC 2.7.4.6). Catalysed by nucleoside-diphosphate kinase: ndk.
- dCMP => Deoxycytidine. dCMP + H2O <=> Deoxycytidine + Orthophosphate (R01664, EC 3.1.3.5). Catalysed by 5'/3'-nucleotidase: surE; 5'-nucleotidase / UDP-sugar diphosphatase: HPC62_22075.
- dCMP <=> dCDP. ATP + dCMP <=> ADP + dCDP (R01665, EC 2.7.4.25). Catalysed by pantoate ligase / CMP/dCMP kinase: HPC62_15915.
- 2'-Deoxy-5-hydroxymethylcytidine-5'-diphosphate => 2'-Deoxy-5-hydroxymethylcytidine-5'-triphosphate. 2'-Deoxy-5-hydroxymethylcytidine-5'-diphosphate + ATP <=> 2'-Deoxy-5-hydroxymethylcytidine-5'-triphosphate + ADP (R00139, EC 2.7.4.6). Catalysed by nucleoside-diphosphate kinase: ndk.
- dCTP => dUTP. dCTP + H2O <=> dUTP + Ammonia (R02325, EC 3.5.4.13). Catalysed by dCTP deaminase: HPC62_10125.
- CTP => dCTP. dCTP + Thioredoxin disulfide + H2O <=> CTP + Thioredoxin (R02022, EC 1.17.4.2). Catalysed by ribonucleotide reductase, class II: nrdJ.
- P1,P4-Bis(5'-uridyl) tetraphosphate => UTP. P1,P4-Bis(5'-uridyl) tetraphosphate + H2O <=> UTP + UMP (R00969, EC 3.6.1.17). Catalysed by bis(5'-nucleosidyl)-tetraphosphatase: HPC62_16340.
- 5-Methylcytosine => Thymine. 5-Methylcytosine + H2O <=> Thymine + Ammonia (R01411, EC 3.5.4.1). Catalysed by cytosine/creatinine deaminase: HPC62_01150, codA.
- 3'-UMP => Uridine. 3'-UMP + H2O <=> Uridine + Orthophosphate (R01877, EC 3.1.3.6). Catalysed by 5'/3'-nucleotidase: surE.
- 3'-CMP => Cytidine. 3'-CMP + H2O <=> Cytidine + Orthophosphate (R02370, EC 3.1.3.6). Catalysed by 5'/3'-nucleotidase: surE.

The pathway described above: Pyrimidine metabolism - Thermoleptolyngbya sichuanensis
KEGG pathway theu00240
Class: Metabolism > Nucleotide metabolism

## Modules complete in this genome
- Pyrimidine ribonucleotide biosynthesis, UMP => UDP/UTP,CDP/CTP (M00052)
